L-methionine biosynthesis via salvage pathway in Marinomonas ushuaiensis DSM 15871

Class: Amino-acid biosynthesis. Proteins placed by automatic annotation (unreviewed entries).

Sub-pathway: S-methyl-5-thio-alpha-D-ribose 1-phosphate from S-methyl-5'-thioadenosine (hydrolase route)
Step 1 of 2: adenosylhomocysteine nucleosidase (EC 3.2.2.9); methylthioadenosine nucleosidase (EC 3.2.2.16). Genes: mtnN (MUS1_00050, X7EA86)
  S-methyl-5'-thioadenosine + H2O = 5-(methylsulfanyl)-D-ribose + adenine [RHEA:13617]
  S-adenosyl-L-homocysteine + H2O = S-(5-deoxy-D-ribos-5-yl)-L-homocysteine + adenine [RHEA:17805]
  5'-deoxyadenosine + H2O = 5-deoxy-D-ribose + adenine [RHEA:29859]
